# Pbr037165.1 targets

Organism: Pyrus bretschneideri
Source: PlantRegMap
Method: promoter motif matches that lie in conserved elements or pass the FunTFBS conservation filter

Targets with a functional binding site (FunTFBS) (64):
Pbr000027.1 Pbr000037.1 Pbr000348.1 Pbr003247.1 Pbr003426.1 Pbr005752.2 Pbr005900.1 Pbr006486.1 Pbr006878.1 Pbr006941.1 Pbr007130.1 Pbr007634.1 Pbr008628.1 Pbr010298.1 Pbr011055.1 Pbr011336.1 Pbr012507.1 Pbr013554.1 Pbr013887.2 Pbr014411.1 Pbr014483.1 Pbr014960.1 Pbr015257.1 Pbr016239.1 Pbr017702.1
Pbr017802.1 Pbr018077.1 Pbr018941.1 Pbr019365.1 Pbr019742.1 Pbr019875.1 Pbr019887.1 Pbr020713.1 Pbr021120.1 Pbr021275.1 Pbr021973.1 Pbr022497.1 Pbr022501.1 Pbr023228.1 Pbr023431.1 Pbr024993.1 Pbr025011.1 Pbr026485.1 Pbr026580.1 Pbr028308.1 Pbr029169.1 Pbr029529.1 Pbr029858.1 Pbr030173.1 Pbr030273.1
Pbr033328.1 Pbr034762.1 Pbr035704.1 Pbr036578.1 Pbr037651.1 Pbr037885.1 Pbr038687.1 Pbr040017.1 Pbr040056.1 Pbr041033.1 Pbr041294.1 Pbr041825.1 Pbr041926.1 Pbr042127.1

Targets with a motif in a conserved element (106):
Pbr014720.1, Pbr034810.1, Pbr023794.1, Pbr031181.1, Pbr017537.1, Pbr035879.1, Pbr028976.1, Pbr032834.1, Pbr020294.1, Pbr033902.1, Pbr040861.1, Pbr015921.1, Pbr014257.1, Pbr011068.1, Pbr009890.1, Pbr001213.1, Pbr028137.1, Pbr027481.1, Pbr031635.1, Pbr022686.1, Pbr039156.1, Pbr026455.1, Pbr038037.1, Pbr019190.1, Pbr012755.1,
Pbr022663.1, Pbr026903.1, Pbr030021.1, Pbr017965.1, Pbr020238.1, Pbr037180.1, Pbr039053.1, Pbr013518.1, Pbr039792.1, Pbr020926.1, Pbr036735.1, Pbr032244.1, Pbr031595.1, Pbr009069.1, Pbr014620.1, Pbr030479.1, Pbr041091.1, Pbr013681.1, Pbr041695.1, Pbr018425.1, Pbr042888.1, Pbr007297.1, Pbr017807.1, Pbr029207.1, Pbr042371.1,
Pbr011490.1, Pbr000613.1, Pbr001369.1, Pbr021003.1, Pbr004416.3, Pbr009422.1, Pbr006167.1, Pbr031410.1, Pbr019675.1, Pbr030410.1, Pbr016272.1, Pbr011747.1, Pbr022732.1, Pbr009745.1, Pbr031574.1, Pbr023316.1, Pbr041564.1, Pbr036934.1, Pbr027036.1, Pbr015767.1, Pbr018414.1, Pbr023963.1, Pbr005160.1, Pbr021865.1, Pbr039137.1,
Pbr023447.1, Pbr010956.1, Pbr036193.1, Pbr028626.1, Pbr036583.1, Pbr020367.1, Pbr008278.1, Pbr027070.1, Pbr015424.1, Pbr041628.1, Pbr002611.1, Pbr033294.1, Pbr008319.1, Pbr034639.1, Pbr011754.1, Pbr026597.1, Pbr019063.1, Pbr000585.1, Pbr016134.1, Pbr022202.1, Pbr008000.1, Pbr038177.1, Pbr002559.1, Pbr013015.1, Pbr000931.1,
Pbr034912.1, Pbr021270.1, Pbr027110.1, Pbr041715.1, Pbr021006.1, Pbr041275.2
